A KEGG organism pathway
Organism: Emticicia sp. 21SJ11W-3 (Prokaryotes > Bacteria > Bacteroidota > Emticicia)
Derived from the reference map by orthology, which does not show that the pathway is active here.

## Reactions
  3-Hydroxyanthranilate => Cinnavalininate. 2 3-Hydroxyanthranilate + 4 Oxygen <=> Cinnavalininate + 2 Superoxide + 2 Hydrogen peroxide + 2 H+ (R02670, EC 1.11.1.21, 1.11.1.6). Catalysed by catalase: MB380_06520; catalase-peroxidase: katG (MB380_12405).
  Indole-3-acetaldehyde => Indole-3-acetate. Indole-3-acetaldehyde + NAD+ + H2O <=> Indole-3-acetate + NADH + H+ (R02678, EC 1.2.1.3). Catalysed by aldehyde dehydrogenase (NAD+): MB380_10605.
  3-Hydroxykynurenamine => 4,8-Dihydroxyquinoline. 3-Hydroxykynurenamine + Oxygen <=> 4,8-Dihydroxyquinoline + Ammonia + Hydrogen peroxide (R04907, EC 1.4.3.4). Catalysed by monoamine oxidase: MB380_18715.
  2-Oxoadipate => Glutaryl-CoA. 2-Oxoadipate + CoA + NAD+ <=> Glutaryl-CoA + CO2 + NADH + H+ (R01933, EC 1.2.1.-). Catalysed by dihydrolipoyl dehydrogenase: lpdA (MB380_00575), lpdA (MB380_05195); 2-oxoglutarate dehydrogenase E2 component (dihydrolipoamide succinyltransferase): MB380_10870, odhB (MB380_16750).
  Glutaryl-CoA => Crotonoyl-CoA. Glutaryl-CoA + Electron-transferring flavoprotein <=> Crotonoyl-CoA + Reduced electron-transferring flavoprotein + CO2 (R02488, EC 1.3.8.6). Catalysed by glutaryl-CoA dehydrogenase: MB380_04765.
  Crotonoyl-CoA => (S)-3-Hydroxybutanoyl-CoA. (S)-3-Hydroxybutanoyl-CoA <=> Crotonoyl-CoA + H2O (R03026, EC 4.2.1.17). Catalysed by 3-hydroxyacyl-CoA dehydrogenase / enoyl-CoA hydratase / 3-hydroxybutyryl-CoA epimerase: MB380_05840.
  (S)-3-Hydroxybutanoyl-CoA => Acetoacetyl-CoA. (S)-3-Hydroxybutanoyl-CoA + NAD+ <=> Acetoacetyl-CoA + NADH + H+ (R01975, EC 1.1.1.35). Catalysed by 3-hydroxyacyl-CoA dehydrogenase / enoyl-CoA hydratase / 3-hydroxybutyryl-CoA epimerase: MB380_05840.
  Acetoacetyl-CoA => Acetyl-CoA. 2 Acetyl-CoA <=> CoA + Acetoacetyl-CoA (R00238, EC 2.3.1.9). Catalysed by acetyl-CoA C-acetyltransferase: MB380_11075, MB380_17910.
  5-Hydroxykynurenamine => 4,6-Dihydroxyquinoline. 5-Hydroxykynurenamine + H2O + Oxygen <=> 4,6-Dihydroxyquinoline + Ammonia + Hydrogen peroxide + H2O (R04908, EC 1.4.3.4). Catalysed by monoamine oxidase: MB380_18715.
  Serotonin => 5-Hydroxyindoleacetaldehyde. Serotonin + H2O + Oxygen <=> 5-Hydroxyindoleacetaldehyde + Ammonia + Hydrogen peroxide (R02908, EC 1.4.3.4). Catalysed by monoamine oxidase: MB380_18715.
  5-Hydroxyindoleacetaldehyde => 5-Hydroxyindoleacetate. 5-Hydroxyindoleacetaldehyde + NAD+ + H2O <=> 5-Hydroxyindoleacetate + H+ + NADH (R04903, EC 1.2.1.3). Catalysed by aldehyde dehydrogenase (NAD+): MB380_10605.
  Tryptamine => Indole-3-acetaldehyde. Tryptamine + H2O + Oxygen <=> Indole-3-acetaldehyde + Ammonia + Hydrogen peroxide (R02173, EC 1.4.3.4). Catalysed by monoamine oxidase: MB380_18715.

The pathway described above: Tryptophan metabolism - Emticicia sp. 21SJ11W-3
KEGG pathway emz00380
Class: Metabolism > Amino acid metabolism
